GDP-L-fucose biosynthesis I (from GDP-D-mannose)

Organism: Brachypodium distachyon
Source: Plant Reactome R-BDI-1119620

Inferred computationally, by protein orthology, from the curated rice pathway; names of forms and residue numbers follow that pathway's proteins.

Parent pathway: Carbohydrate metabolism

Steps in order:

(1) GDP-mannose 4,6-dehydratase
Inputs: GDP-Man [cytosol]
Outputs: H2O [cytosol] + GDP-4-dehydro-6-deoxy-D-mannose [cytoplasm]
Enzyme or catalyst: GDP-mannose 4,6-dehydratase [Golgi membrane], GDP-mannose 4,6-dehydratase activity (EC 4.2.1.47)
Where:
  GDP-Man = GDP-alpha-D-mannose(2-)
  GDP-4-dehydro-6-deoxy-D-mannose = GDP-4-dehydro-6-deoxy-alpha-D-mannose
  GDP-mannose 4,6-dehydratase = any of LOC100838738, BRADI_5g21930v3, LOC100833109, LOC100822749, LOC100824101, LOC100825240, LOC100838631, LOC100846585, LOC100824116
Followed by: step 2

(2) GDP-L-fucose synthase
Inputs: NADPH [cytosol] + GDP-4-dehydro-6-deoxy-D-mannose [cytoplasm]
Outputs: NADP+ [cytosol] + GDP-Fuc [cytosol]
Enzyme or catalyst: LOC100839279 [cytosol], GDP-L-fucose synthase activity (EC 1.1.1.271)
Where:
  GDP-Fuc = GDP-L-fucose

Participating genes (10): BRADI_5g21930v3, LOC100822749, LOC100824101, LOC100824116, LOC100825240, LOC100833109, LOC100838631, LOC100838738, LOC100839279, LOC100846585